AGORA2 Anaerotruncus colihominis ERR2221105: Heme synthesis
Organism: Anaerotruncus colihominis ERR2221105
5 reactions and 5 genes.

1. Coproporphyrinogen Oxidase (O2 Required), EC 1.3.3.3
   Coproporphyrinogen III + 2 H+ + O2 → 2 CO2 + 2 H2O + Protoporphyrinogen IX  (cytosol)
   Genes: ERR2221105.contigs.RAST.CDS.3083

2. glutamate-1-semialdehyde aminotransferase, EC 5.4.3.8
   L-Glutamate 1-semialdehyde ⇌ 5-Amino-4-oxopentanoate  (cytosol)
   Genes: ERR2221105.contigs.RAST.CDS.2541

3. Porphobilinogen Synthase, EC 4.2.1.24
   2 5-Amino-4-oxopentanoate → 2 H2O + H+ + Porphobilinogen  (cytosol)
   Genes: ERR2221105.contigs.RAST.CDS.2542

4. Hydroxymethylbilane Synthase, EC 2.5.1.61, 4.3.1.8
   H2O + 4 Porphobilinogen → Hydroxymethylbilane + 4 Ammonium  (cytosol)
   Genes: ERR2221105.contigs.RAST.CDS.2544

5. Uroporphyrinogen-Iii Synthase, EC 4.2.1.75
   Hydroxymethylbilane → H2O + Uroporphyrinogen III  (cytosol)
   Genes: ERR2221105.contigs.RAST.CDS.2543

Genes: ERR2221105.contigs.RAST.CDS.3083, ERR2221105.contigs.RAST.CDS.2541, ERR2221105.contigs.RAST.CDS.2544, ERR2221105.contigs.RAST.CDS.2542, ERR2221105.contigs.RAST.CDS.2543